Organism: Homo sapiens
Modification: phosphorylation
Evidence: text mining, prediction, high-throughput screens or automatic expansion of pathway diagrams; not curated as such by hand; the effect may be indirect

Proteins and sites reported downstream:
- [this protein]: Ser423 [REACH; PMID 25568644]

Upstream protein: MECP2
Protein name: Methyl-CpG-binding protein 2